Organism: Serendipita indica DSM 11827. Proteins placed by automatic annotation (unreviewed entries).

Sub-pathway: phosphatidylglycerol from CDP-diacylglycerol
Step 1 of 2: CDP-diacylglycerol--glycerol-3-phosphate 1-phosphatidyltransferase (EC 2.7.8.5). Genes: PIIN_00901 (G4T6W3)
  a CDP-1,2-diacyl-sn-glycerol + sn-glycerol 3-phosphate = a 1,2-diacyl-sn-glycero-3-phospho-(1'-sn-glycero-3'-phosphate) + CMP + H(+) [RHEA:12593]

Pathway: phosphatidylglycerol biosynthesis (phospholipid metabolism) in Serendipita indica DSM 11827.
